Fatty acid activation in Mycobacterium lepromatosis Mx1 22A
Subsystem of EMBL GEMs Mycobacterium lepromatosis Mx1 22A, a genome-scale metabolic model of Mycobacterium lepromatosis Mx1 22A. It holds 6 reactions and 7 genes.
The model file names no subsystems; reactions are grouped by the subsystem or pathway that their identifiers have in BiGG, VMH, KEGG or MetaCyc, so a group may be only a fragment of its pathway.

1. Fatty acid  CoA ligase  hexadecanoate (FACOAL160), EC 6.2.1.3
   ATP + CoA + Hexadecanoate (n-C16:0) -> AMP + Palmitoyl-CoA (n-C16:0CoA) + Diphosphate  (cytosol)
   Genes: WP_045842280.1 or WP_045842500.1 or WP_045842770.1 or WP_045842869.1 or WP_045842998.1 or WP_045843908.1

2. Fatty acid  CoA ligase  hexadecenoate (FACOAL161)
   ATP + CoA + Hexadecenoate (n-C16:1) -> AMP + Hexadecenoyl-CoA (n-C16:1CoA) + Diphosphate  (cytosol)
   Genes: WP_045842280.1 or WP_045842869.1 or WP_045843908.1

3. Fatty acid  CoA ligase  octadecanoate (FACOAL180), EC 6.2.1.3
   ATP + CoA + Octadecanoate (n-C18:0) -> AMP + Diphosphate + Stearoyl-CoA (n-C18:0CoA)  (cytosol)
   Genes: WP_045842280.1

4. Fatty acid  CoA ligase  octadecenoate (FACOAL181)
   ATP + CoA + Octadecenoate (n-C18:1) -> AMP + Octadecenoyl-CoA (n-C18:1CoA) + Diphosphate  (cytosol)
   Genes: WP_045842280.1 or WP_045842869.1 or WP_045843032.1 or WP_045843908.1

5. Fatty-acid--CoA ligase (FACOAL200)
   ATP + CoA + Arachidic acid -> AMP + Diphosphate + Arachidyl coenzyme A  (cytosol)
   Genes: WP_045842280.1

6. Fatty-acid--CoA ligase (octanoate) (FACOAL80), EC 6.2.1.3
   ATP + CoA + Octanoate (n-C8:0) -> AMP + Octanoyl-CoA (n-C8:0CoA) + Diphosphate  (cytosol)
   Genes: WP_045842280.1 or WP_045842500.1 or WP_045842998.1